AGORA2 Tessaracoccus massiliensis SIT6: Plant polysaccharide degradation
Organism: Tessaracoccus massiliensis SIT6
4 reactions and 2 genes.

- H2O + Melibiose => D-Galactose + D-glucose in the cytosol. a-galactosidase (melibiose) (EC 3.2.1.22), encoded by BN1186_RS09930. MetaNetX MNXR93706.
- H2O + Stachyose <=> D-Galactose + Raffinose in the cytosol. a-galactosidase (stachyose) (EC 3.2.1.22), encoded by BN1186_RS09930. MetaNetX MNXR35877.
- H2O + Raffinose => D-Galactose + Sucrose in the cytosol. Raffinose galactohydrolase (EC 3.2.1.22), encoded by BN1186_RS09930. MetaNetX MNXR32322.
- H2O + Sucrose => D-Fructose + D-glucose in the cytosol. sucrose hydrolyzing enzyme (EC 3.2.1.26), encoded by BN1186_RS10990. MetaNetX MNXR93687.

Genes: BN1186_RS09930, BN1186_RS10990